A KEGG organism pathway
Organism: Limnospira fusiformis (Prokaryotes > Bacteria > Cyanobacteriota > Limnospira)
Derived from the reference map by orthology, which does not show that the pathway is active here.

Interactions and regulation (reference wiring, genes placed by orthology)
HFV01_00470 [cheA]/HFV01_17950 [cheA] activates HFV01_00465 [cheY]/HFV01_23595 [cheY] and cheB/HFV01_00495 [cheB] by phosphorylation.
cheB/HFV01_00495 [cheB] activates and inhibits HFV01_00480 [mcp]/HFV01_11790 [mcp]/HFV01_17940 [mcp] by demethylation.
HFV01_00480 [mcp]/HFV01_11790 [mcp]/HFV01_17940 [mcp] activates the complex of HFV01_23165 [cheW]/HFV01_00475 [cheW]/HFV01_17935 [cheW] + HFV01_00470 [cheA]/HFV01_17950 [cheA].
HFV01_00465 [cheY]/HFV01_23595 [cheY] dissociates from HFV01_00500 [cheC]/HFV01_23590 [cheC].
HFV01_00490 [cheR]/HFV01_17930 [cheR] activates and inhibits HFV01_00480 [mcp]/HFV01_11790 [mcp]/HFV01_17940 [mcp] by methylation.

Genes
HFV01_00480: methyl-accepting chemotaxis protein [K03406]
HFV01_11790: HAMP domain-containing protein [K03406]
HFV01_17940: methyl-accepting chemotaxis protein [K03406]
HFV01_00470: chemotaxis protein CheA [K03407; EC 2.7.13.3]
HFV01_17950: hybrid sensor histidine kinase/response regulator [K03407; EC 2.7.13.3]
HFV01_23165: chemotaxis protein CheW [K03408]
HFV01_00475: chemotaxis protein CheW [K03408]
HFV01_17935: chemotaxis protein CheW [K03408]
HFV01_00465: response regulator [K03413]
HFV01_23595: response regulator [K03413]
HFV01_00500: chemotaxis protein CheC [K03410]
HFV01_23590: chemotaxis protein CheC [K03410]
HFV01_00495: chemotaxis response regulator protein-glutamate methylesterase [K03412; EC 3.1.1.61, 3.5.1.44]
cheB (HFV01_17955): chemotaxis-specific protein-glutamate methyltransferase CheB [K03412; EC 3.1.1.61, 3.5.1.44]
HFV01_00490: protein-glutamate O-methyltransferase CheR [K00575; EC 2.1.1.80]
HFV01_17930: tetratricopeptide repeat protein [K00575; EC 2.1.1.80]

Name of this pathway: Bacterial chemotaxis - Limnospira fusiformis
KEGG pathway lfs02030
Class: Cellular Processes > Cell motility

Chemotaxis is the process by which cells sense chemical gradients in their environment and then move towards more favorable conditions. In chemotaxis, events at the receptors control autophosphorylation of the CheA histidine kinase, and the phosphohistidine is the substrate for the response regulator CheY, which catalyzes the transfer of the phosphoryl group to a conserved aspartate. The resulting CheY-P can interact with the switch mechanism in the motor. This interaction causes a change in behavior, such as in direction or speed of rotation of flagella.
